LPS O-antigen biosynthesis in Pasteurella dagmatis ATCC 43325

Class: Bacterial outer membrane biogenesis. Proteins placed by automatic annotation (unreviewed entries).

Member: UDP-N-acetylglucosamine--undecaprenyl-phosphate N-acetylglucosaminephosphotransferase (EC 2.7.8.33). Genes: wecA (HMPREF0621_0934, C9PPL0)
  di-trans,octa-cis-undecaprenyl phosphate + UDP-N-acetyl-alpha-D-glucosamine = N-acetyl-alpha-D-glucosaminyl-di-trans,octa-cis-undecaprenyl diphosphate + UMP [RHEA:28090]
